Organism: Qipengyuania atrilutea. Proteins placed by automatic annotation (unreviewed entries).

Sub-pathway: L-glutamate from L-proline
Step 2 of 2: L-glutamate gamma-semialdehyde dehydrogenase (EC 1.2.1.88); proline dehydrogenase (EC 1.5.5.2). Genes: putA (HUV48_07820, A0A850H2Y3)
  L-glutamate 5-semialdehyde + NAD(+) + H2O = L-glutamate + NADH + 2 H(+) [RHEA:30235]
  L-proline + a quinone = (S)-1-pyrroline-5-carboxylate + a quinol + H(+) [RHEA:23784]

Pathway: L-proline degradation into L-glutamate (amino-acid degradation) in Qipengyuania atrilutea.
